Peptidoglycan recycling in Acinetobacter silvestris

Class: Cell wall biogenesis. Proteins placed by automatic annotation (unreviewed entries).

Member: anhydro-N-acetylmuramic acid kinase (EC 2.7.1.170). Genes: anmK (B9T28_14135, A0A1Y3C6I1)
  1,6-anhydro-N-acetyl-beta-muramate + ATP + H2O = N-acetyl-D-muramate 6-phosphate + ADP + H(+) [RHEA:24952]
Member: UDP-N-acetylmuramate L-alanyl-gamma-D-glutamyl-meso-2,6-diaminoheptanedioate ligase (EC 6.3.2.45). Genes: mpl (B9T28_14275, A0A1Y3C9R9)
  UDP-N-acetyl-alpha-D-muramate + L-alanyl-gamma-D-glutamyl-meso-2,6-diaminopimelate + ATP = UDP-N-acetyl-alpha-D-muramoyl-L-alanyl-gamma-D-glutamyl-meso-2,6-diaminopimelate + ADP + phosphate + H(+) [RHEA:29563]
Other members. Genes: nagZ (B9T28_11010, A0A1Y3CCF5)
